SLC37A3: predicted functional interactions
Reactome functional interaction network. Organism: Homo sapiens.

- SLC37A3 has a predicted functional interaction (classifier score) with SLC18B1 (0.89), SLC22A25 (0.89), SLC37A1 (0.94), SLC37A2 (0.94), SVOP (0.89).